Organism: Bacteroides faecichinchillae. Proteins placed by automatic annotation (unreviewed entries).

Member: UDP-glucose 4-epimerase (EC 5.1.3.2). Genes: SAMN05444349_101130 (A0A1M4SH04)
  UDP-alpha-D-glucose = UDP-alpha-D-galactose [RHEA:22168]

Pathway: galactose metabolism (carbohydrate metabolism) in Bacteroides faecichinchillae.
